Organism: Pseudomonas arsenicoxydans. Proteins placed by automatic annotation (unreviewed entries).

Sub-pathway: alpha-ribazole from 5,6-dimethylbenzimidazole
Step 1 of 2: nicotinate-nucleotide--dimethylbenzimidazole phosphoribosyltransferase (EC 2.4.2.21). Genes: cobT (CUN61_13655, A0A4P6G2X5)
  5,6-dimethylbenzimidazole + nicotinate beta-D-ribonucleotide = alpha-ribazole 5'-phosphate + nicotinate + H(+) [RHEA:11196]

Pathway: alpha-ribazole biosynthesis (nucleoside biosynthesis) in Pseudomonas arsenicoxydans.
